# Glycolysis / Gluconeogenesis - Lacinutrix sp. Bg11-31
KEGG pathway laci00010
Organism: Lacinutrix sp. Bg11-31 (Prokaryotes > Bacteria > Bacteroidota > Lacinutrix)
Projected from a reference pathway through KEGG orthologs, so not all of it need apply to this organism.
Class: Metabolism > Carbohydrate metabolism

Glycolysis is the process of converting glucose into pyruvate and generating small amounts of ATP (energy) and NADH (reducing power). It is a central pathway that produces important precursor metabolites: six-carbon compounds of glucose-6P and fructose-6P and three-carbon compounds of glycerone-P, glyceraldehyde-3P, glycerate-3P, phosphoenolpyruvate, and pyruvate. Acetyl-CoA, another important precursor metabolite, is produced by oxidative decarboxylation of pyruvate. When the enzyme genes of this pathway are examined in completely sequenced genomes, the reaction steps of three-carbon compounds from glycerone-P to pyruvate form a conserved core module, which is found in almost all organisms and which sometimes contains operon structures in bacterial genomes. Gluconeogenesis is a synthesis pathway of glucose from noncarbohydrate precursors. It is essentially a reversal of glycolysis with minor variations of alternative paths.

[Gluconeogenesis, oxaloacetate => fructose-6P (module M00003, complete in this genome)]
(1) Oxaloacetate => Phosphoenolpyruvate. ATP + Oxaloacetate <=> ADP + Phosphoenolpyruvate + CO2 (R00341, EC 4.1.1.49). Catalysed by phosphoenolpyruvate carboxykinase (ATP): pckA (CW733_10975).
(2) Phosphoenolpyruvate <=> 2-Phospho-D-glycerate. 2-Phospho-D-glycerate <=> Phosphoenolpyruvate + H2O (R00658, EC 4.2.1.11). Catalysed by enolase 1/2/3: CW733_09255.
(3) 2-Phospho-D-glycerate <=> 3-Phospho-D-glycerate (R01518, EC 5.4.2.12). Catalysed by 2,3-bisphosphoglycerate-independent phosphoglycerate mutase: CW733_15625.
(4) 3-Phospho-D-glycerate <=> 3-Phospho-D-glyceroyl phosphate. ATP + 3-Phospho-D-glycerate <=> ADP + 3-Phospho-D-glyceroyl phosphate (R01512, EC 2.7.2.3). Catalysed by phosphoglycerate kinase: pgk (CW733_12865).
(5) 3-Phospho-D-glyceroyl phosphate <=> D-Glyceraldehyde 3-phosphate. D-Glyceraldehyde 3-phosphate + Orthophosphate + NAD+ <=> 3-Phospho-D-glyceroyl phosphate + NADH + H+ (R01061, EC 1.2.1.12). Catalysed by glyceraldehyde 3-phosphate dehydrogenase (phosphorylating): gap (CW733_05155), CW733_07290, gap (CW733_09660).
(6) D-Glyceraldehyde 3-phosphate <=> Glycerone phosphate (R01015, EC 5.3.1.1). Catalysed by triosephosphate isomerase (TIM): CW733_08965.
(7) Glycerone phosphate + D-Glyceraldehyde 3-phosphate <=> D-Fructose 1,6-bisphosphate. D-Fructose 1,6-bisphosphate <=> Glycerone phosphate + D-Glyceraldehyde 3-phosphate (R01068, EC 4.1.2.13). Catalysed by fructose-bisphosphate aldolase, class II: CW733_09785.
(8) D-Fructose 1,6-bisphosphate => D-Fructose 6-phosphate. D-Fructose 1,6-bisphosphate + H2O <=> D-Fructose 6-phosphate + Orthophosphate (R00762, EC 3.1.3.11). Catalysed by fructose-1,6-bisphosphatase I: CW733_11415.

[Pyruvate oxidation, pyruvate => acetyl-CoA (module M00307, complete in this genome)]
(1) Pyruvate + Thiamin diphosphate => 2-(alpha-Hydroxyethyl)thiamine diphosphate. Pyruvate + Thiamin diphosphate <=> 2-(alpha-Hydroxyethyl)thiamine diphosphate + CO2 (R00014, EC 1.2.4.1). Catalysed by pyruvate dehydrogenase E1 component subunit alpha: pdhA (CW733_00105); pyruvate dehydrogenase E1 component subunit beta: CW733_14985.
(2) 2-(alpha-Hydroxyethyl)thiamine diphosphate + Enzyme N6-(lipoyl)lysine <=> [Dihydrolipoyllysine-residue acetyltransferase] S-acetyldihydrolipoyllysine + Thiamin diphosphate (R03270, EC 1.2.4.1). Catalysed by pyruvate dehydrogenase E1 component subunit alpha: pdhA; pyruvate dehydrogenase E1 component subunit beta: CW733_14985.
(3) [Dihydrolipoyllysine-residue acetyltransferase] S-acetyldihydrolipoyllysine <=> Acetyl-CoA + Enzyme N6-(dihydrolipoyl)lysine. Acetyl-CoA + Enzyme N6-(dihydrolipoyl)lysine <=> CoA + [Dihydrolipoyllysine-residue acetyltransferase] S-acetyldihydrolipoyllysine (R02569, EC 2.3.1.12). Catalysed by pyruvate dehydrogenase E2 component (dihydrolipoyllysine-residue acetyltransferase): CW733_00110.
* Alternative to steps 1-3: Pyruvate => Acetyl-CoA. Pyruvate + CoA + NAD+ <=> Acetyl-CoA + CO2 + NADH + H+ (R00209, EC 1.2.1.104). Catalysed by pyruvate dehydrogenase E1 component subunit alpha: pdhA; pyruvate dehydrogenase E1 component subunit beta: CW733_14985; dihydrolipoyl dehydrogenase: lpdA (CW733_03365), lpdA (CW733_05725); pyruvate dehydrogenase E2 component (dihydrolipoyllysine-residue acetyltransferase): CW733_00110.
(4) Enzyme N6-(dihydrolipoyl)lysine <=> Enzyme N6-(lipoyl)lysine. Enzyme N6-(dihydrolipoyl)lysine + NAD+ <=> Enzyme N6-(lipoyl)lysine + NADH + H+ (R07618, EC 1.8.1.4). Catalysed by dihydrolipoyl dehydrogenase: lpdA.

[Glycolysis (Embden-Meyerhof pathway), glucose => pyruvate (module M00001, partly present)]
(1) alpha-D-Glucose => alpha-D-Glucose 6-phosphate. Reaction R01786 or R02189 or R09085. No gene is listed for this step.
(2) alpha-D-Glucose 6-phosphate <=> D-Fructose 6-phosphate (R13199, EC 5.3.1.9). Catalysed by glucose-6-phosphate isomerase: CW733_13695.
(3) D-Fructose 6-phosphate => D-Fructose 1,6-bisphosphate. ATP + D-Fructose 6-phosphate <=> ADP + D-Fructose 1,6-bisphosphate (R00756, EC 2.7.1.11). Catalysed by 6-phosphofructokinase 1: pfkA (CW733_05160).
(4) D-Fructose 1,6-bisphosphate <=> Glycerone phosphate + D-Glyceraldehyde 3-phosphate. Reaction R01068 (CW733_09785), as in step 7 of module M00003.
(5) Glycerone phosphate <=> D-Glyceraldehyde 3-phosphate. Reaction R01015 (CW733_08965), as in step 6 of module M00003.
(6) D-Glyceraldehyde 3-phosphate <=> 3-Phospho-D-glyceroyl phosphate. Reaction R01061 (gap, CW733_07290), as in step 5 of module M00003.
(7) 3-Phospho-D-glyceroyl phosphate <=> 3-Phospho-D-glycerate. Reaction R01512 (pgk), as in step 4 of module M00003.
(8) 3-Phospho-D-glycerate <=> 2-Phospho-D-glycerate. Reaction R01518 (CW733_15625), as in step 3 of module M00003.
(9) 2-Phospho-D-glycerate <=> Phosphoenolpyruvate. Reaction R00658 (CW733_09255), as in step 2 of module M00003.
(10) Phosphoenolpyruvate => Pyruvate. ATP + Pyruvate <=> ADP + Phosphoenolpyruvate (R00200, EC 2.7.1.40). Catalysed by pyruvate kinase: pyk (CW733_12455).

[Further reactions]
* alpha-D-Glucose 6-phosphate <=> beta-D-Glucose 6-phosphate (R02739, EC 5.3.1.9). Catalysed by glucose-6-phosphate isomerase: CW733_13695.
* alpha-D-Glucose 6-phosphate <=> beta-D-Fructose 6-phosphate (R02740, EC 5.3.1.9). Catalysed by glucose-6-phosphate isomerase: CW733_13695.
* Pyruvate <=> Phosphoenolpyruvate. ATP + Pyruvate + H2O <=> AMP + Phosphoenolpyruvate + Orthophosphate (R00199, EC 2.7.9.2). Catalysed by pyruvate, water dikinase: CW733_04225.
* Acetate => Acetyl-CoA. ATP + Acetate + CoA <=> AMP + Diphosphate + Acetyl-CoA (R00235, EC 6.2.1.1). Catalysed by acetyl-CoA synthetase: acs (CW733_06155).
* Acetaldehyde <=> Acetate. Acetaldehyde + NAD+ + H2O <=> Acetate + NADH + H+ (R00710, EC 1.2.1.3). Catalysed by aldehyde dehydrogenase (NAD+): CW733_03480.
* Acetaldehyde <=> Acetate. Acetaldehyde + NADP+ + H2O <=> Acetate + NADPH + H+ (R00711, EC 1.2.1.-). Catalysed by aldehyde dehydrogenase: CW733_04935, CW733_06210.
* D-Glucose 1-phosphate => alpha-D-Glucose. D-Glucose 1-phosphate + H2O <=> alpha-D-Glucose + Orthophosphate (R00947, EC 3.1.3.10). Catalysed by glucose-1-phosphatase: CW733_07220.
* D-Glucose 1-phosphate <=> alpha-D-Glucose 6-phosphate (R00959, EC 5.4.2.2). Catalysed by phosphoglucomutase: CW733_02155.

[Compounds on the reference map, across all species]
Pyruvate; Acetyl-CoA; D-Glucose; Acetate; Oxaloacetate; Thiamin diphosphate; Phosphoenolpyruvate; Acetaldehyde; D-Fructose 6-phosphate; D-Glucose 1-phosphate; Glycerone phosphate; D-Glyceraldehyde 3-phosphate; (S)-Lactate; 3-Phospho-D-glycerate; beta-D-Glucose; 3-Phospho-D-glyceroyl phosphate; alpha-D-Glucose; D-Fructose 1,6-bisphosphate; Ethanol; 2-Phospho-D-glycerate; alpha-D-Glucose 6-phosphate; 2,3-Bisphospho-D-glycerate; beta-D-Glucose 6-phosphate; Salicin; 2-(alpha-Hydroxyethyl)thiamine diphosphate; Arbutin; Arbutin 6-phosphate; Salicin 6-phosphate; Enzyme N6-(lipoyl)lysine; Enzyme N6-(dihydrolipoyl)lysine; [Dihydrolipoyllysine-residue acetyltransferase] S-acetyldihydrolipoyllysine

[Modules complete in this genome]
* Glycolysis, core module involving three-carbon compounds (M00002)
* Gluconeogenesis, oxaloacetate => fructose-6P (M00003)
* Pyruvate oxidation, pyruvate => acetyl-CoA (M00307)

[Related pathways]
* Citrate cycle (TCA cycle); Pentose phosphate pathway; Starch and sucrose metabolism; Pyruvate metabolism; Propanoate metabolism; Carbon fixation by Calvin cycle
